# Basal transcription factors - Aphelocoma coerulescens (scrub jay)
KEGG pathway acoe03022
Organism: Aphelocoma coerulescens (scrub jay) (Eukaryotes > Animals > Birds > Passeriformes)
Projected from a reference pathway through KEGG orthologs, so not all of it need apply to this organism.
Only part of this genome's gene assignments is listed here.
Class: Genetic Information Processing > Transcription

[Genes]
CDK7 (138103852): cyclin-dependent kinase 7 [K02202; EC 2.7.11.22, 2.7.11.23]
TBP (138108087): transcription initiation factor TFIID TATA-box-binding protein [K03120]
TBPL1 (138108292): transcription initiation factor TFIID TATA-box-binding protein [K03120]
TBPL2 (138111976): transcription initiation factor TFIID TATA-box-binding protein [K03120]
GTF2I (138120759): transcription initiation factor TFII-I [K03121]
GTF2A2 (138116240): transcription initiation factor TFIIA small subunit [K03123]
GTF2B (138113944): transcription initiation factor TFIIB [K03124]
TAF1 (138110530): transcription initiation factor TFIID subunit 1 [K03125; EC 2.3.1.48, 2.7.11.1]
TAF12 (138098125): transcription initiation factor TFIID subunit 12 [K03126]
TAF13 (138112653): transcription initiation factor TFIID subunit 13 [K03127]
TAF2 (138105424): transcription initiation factor TFIID subunit 2 [K03128]
TAF4B (138105056): transcription initiation factor TFIID subunit 4 [K03129]
138117124: transcription initiation factor TFIID subunit 4 [K03129]
TAF4 (138121034): transcription initiation factor TFIID subunit 4 [K03129]
TAF5L (138108098): transcription initiation factor TFIID subunit 5 [K03130]
TAF5 (138112599): transcription initiation factor TFIID subunit 5 [K03130]
TAF6L (138100276): transcription initiation factor TFIID subunit 6 [K03131]
TAF6 (138101166): transcription initiation factor TFIID subunit 6 [K03131]
138102305: transcription initiation factor TFIID subunit 6 [K03131]
TAF7L (138110543): transcription initiation factor TFIID subunit 7 [K03132]
TAF10 (138109457): transcription initiation factor TFIID subunit 10 [K03134]
TAF11 (138098811): transcription initiation factor TFIID subunit 11 [K03135]
138109812: transcription initiation factor TFIIE subunit alpha [K03136]
GTF2E1 (138113203): transcription initiation factor TFIIE subunit alpha [K03136]
GTF2E2 (138109293): transcription initiation factor TFIIE subunit beta [K03137]
GTF2F1 (138100170): transcription initiation factor TFIIF subunit alpha [K03138]
GTF2F2 (138108116): transcription initiation factor TFIIF subunit beta [K03139; EC 5.6.2.-]
GTF2H1 (138111327): transcription initiation factor TFIIH subunit 1 [K03141]
GTF2H2 (138103225): transcription initiation factor TFIIH subunit 2 [K03142]
GTF2H3 (138119121): transcription initiation factor TFIIH subunit 3 [K03143]
GTF2H4 (138100737): transcription initiation factor TFIIH subunit 4 [K03144]
CCNH (138103684): cyclin H [K06634]
MNAT1 (138111947): CDK-activating kinase assembly factor MAT1 [K10842]
ERCC3 (138113102): DNA excision repair protein ERCC-3 [K10843; EC 5.6.2.4]
ERCC2 (138100500): DNA excision repair protein ERCC-2 [K10844; EC 5.6.2.3]
GTF2H5 (138108230): TFIIH basal transcription factor complex TTD-A subunit [K10845]
TAF9B (138110192): transcription initiation factor TFIID subunit 9 [K14535]
TAF8 (138099038): transcription initiation factor TFIID subunit 8 [K14649]
TAF3 (138121276): transcription initiation factor TFIID subunit 3 [K14650]
TAF15 (138120446): transcription initiation factor TFIID subunit 15 [K14651]
